Organism: Ichthyobacterium seriolicida. Proteins placed by automatic annotation (unreviewed entries).

Sub-pathway: UDP-alpha-D-glucuronate from UDP-alpha-D-glucose
Step 1 of 1: UDP-glucose 6-dehydrogenase (EC 1.1.1.22). Genes: JBKA6_1114 (A0A1J1DYY3)
  UDP-alpha-D-glucose + 2 NAD(+) + H2O = UDP-alpha-D-glucuronate + 2 NADH + 3 H(+) [RHEA:23596]

Pathway: UDP-alpha-D-glucuronate biosynthesis (nucleotide-sugar biosynthesis) in Ichthyobacterium seriolicida.
